# beta-Lactam resistance - Streptococcus merionis
KEGG pathway smen01501
Organism: Streptococcus merionis (Prokaryotes > Bacteria > Bacilli > Streptococcus)
Projected from a reference pathway through KEGG orthologs, so not all of it need apply to this organism.
Class: Human Diseases > Drug resistance: antimicrobial

## Interactions and regulation (reference wiring, genes placed by orthology)
- Key: -> activation, -| inhibition, => induced expression, =| repressed expression, --- binding, -+- dissociation, ..> indirect effect, -/- lost interaction, ... state change.
- SAMEA4412692_1851 [ampC] -| beta-Lactam antibiotics
- beta-Lactam antibiotics -| ponA; pbp1b; pbp2a; pbp2b; ftsI
- beta-Lactam antibiotics -> sarA_1 group (sarA_1, sarA_2, amiC, amiD, oppD, amiF1) (indirect effect)
- sarA_1 group -> nag3_1/nag3_2/nag3_3 (indirect effect)

## Genes
- nag3_1 (SAMEA4412692_0441): glycosyl hydrolase, family 3 [K01207; EC 3.2.1.52]
- nag3_2 (SAMEA4412692_0442): beta-N-acetylglucosaminidase/beta-glucosidase (3-beta-N-acetyl-D-glucosaminidase/beta-D-glucosidase)(Nag3) [K01207; EC 3.2.1.52]
- nag3_3 (SAMEA4412692_2149): beta-hexosamidase a, glycoside hydrolase family 3 [K01207; EC 3.2.1.52]
- SAMEA4412692_1851: beta-lactamase class A [K01467; EC 3.5.2.6]
- sarA_1 (SAMEA4412692_1975): peptide ABC transporter periplasmic protein [K15580]
- sarA_2 (SAMEA4412692_1976): peptide ABC transporter periplasmic protein [K15580]
- amiC (SAMEA4412692_1977): oligopeptide transport system permease protein AmiC [K15581]
- amiD (SAMEA4412692_1978): peptide ABC transporter permease [K15582]
- oppD (SAMEA4412692_1979): oligopeptide transport ATP-binding protein [K15583]
- amiF1 (SAMEA4412692_1980): oligopeptide ABC uptake transporter ATP-binding protein [K10823]
- ponA (SAMEA4412692_1654): penicillin-binding protein 1A [K05366; EC 2.4.99.28, 3.4.16.4]
- pbp1b (SAMEA4412692_2201): penicillin-binding protein 1B [K03693]
- pbp2a (SAMEA4412692_2176): penicillin-binding protein 2A [K12555; EC 2.4.99.28, 3.4.16.4]
- pbp2b (SAMEA4412692_0890): putative penicillin binding protein 2B [K00687]
- ftsI (SAMEA4412692_1497): penicillin-binding protein 3/cell division protein [K12556]
